S-adenosyl-L-methionine biosynthesis in Rhodosalinus halophilus

Class: Amino-acid biosynthesis. Proteins placed by automatic annotation (unreviewed entries).

Sub-pathway: S-adenosyl-L-methionine from L-methionine
Step 1 of 1: methionine adenosyltransferase (EC 2.5.1.6). Genes: metK (DRV85_12800, A0A365U8I2), metK (DRV85_00520, A0A365UF29)
  L-methionine + ATP + H2O = S-adenosyl-L-methionine + phosphate + diphosphate [RHEA:21080]
